[NiFe] hydrogenase maturation in Streptosporangium album

Class: Protein modification. Proteins placed by automatic annotation (unreviewed entries).

Member. Genes: FHR32_008748 (A0A7W7S601)
  C-terminal L-cysteinyl-[HypE protein] + carbamoyl phosphate + ATP + H2O = C-terminal S-carboxamide-L-cysteinyl-[HypE protein] + AMP + phosphate + diphosphate + H(+) [RHEA:55636]
